Quorum sensing - Eubacterium callanderi
KEGG pathway elm02024
Organism: Eubacterium callanderi (Prokaryotes > Bacteria > Clostridia > Eubacterium)
Projected from a reference pathway through KEGG orthologs, so not all of it need apply to this organism.
Class: Cellular Processes > Cellular community - prokaryotes

## Interactions and regulation (reference wiring, genes placed by orthology)
Oxygen activates ELI_0460 [ciaH].
ELI_0460 [ciaH] activates ELI_0459 [ciaR] by phosphorylation.
ELI_3373 [luxS] is linked to R-THMF (relation type not given).
ELI_2589 [nisK] activates ELI_1043 [nisR]/ELI_2590 [nisR] by phosphorylation.
ELI_1043 [nisR]/ELI_2590 [nisR] induces expression of ELI_2589 [nisK], ELI_1043 [nisR]/ELI_2590 [nisR], ELI_2593 [nisF], ELI_2592 [nisE] and ELI_2591 [nisG].

## Genes
ELI_3373: hypothetical protein [K07173; EC 4.4.1.21]
ELI_1662: anthranilate synthase component I [K01657; EC 4.1.3.27]
ELI_1663: glutamine amidotransferase of anthranilate synthase [K01658; EC 4.1.3.27]
ELI_1563: hypothetical protein [K07667]
ELI_0972: glutamate decarboxylase [K01580; EC 4.1.1.15]
ELI_0973: amino acid antiporter [K20265]
ELI_3345: amino acid antiporter [K20265]
ELI_1077: aldolase [K08321; EC 2.3.1.245]
ELI_3532: leucine isoleucine valine threonine and alanine-binding protein [K01999]
ELI_3531: inner-membrane translocator [K01997]
ELI_3530: branched-chain amino acid transporter permease livM [K01998]
ELI_3529: ABC transporter related protein [K01995]
ELI_3528: hypothetical protein [K01996]
ELI_0043: hypothetical protein [K20276]
ELI_0092: Ig domain protein group 2 domain protein [K20276]
ELI_0402: endo-1-4-beta-xylanase precursor [K20276]
ELI_4102: hypothetical protein [K20276]
ELI_4255: TPR repeat-containing cell adhesion protein [K20276]
ELI_2295: riboflavin biosynthesis protein RibD [K11752; EC 3.5.4.26, 1.1.1.193]
ELI_3563: hypothetical protein [K07800]
ELI_3557: accessory gene regulator [K07813]
ELI_4364: hypothetical protein [K07813]
ELI_0460: histidine kinase [K14982; EC 2.7.13.3]
ELI_0459: two component transcriptional regulator [K14983]
ELI_3562: ABC-type bacteriocin transporter [K20344]
ELI_3558: bacteriocin ABC transporter [K20345]
ELI_1223: hypothetical protein [K02035]
ELI_1817: hypothetical protein [K02035]
ELI_4260: bacterial extracellular solute-binding protein [K02035]
ELI_4371: dipeptide-binding protein [K02035]
ELI_4456: hypothetical protein [K02035]
ELI_1224: hypothetical protein [K02033]
ELI_4264: peptide ABC transporter [K02033]
ELI_4374: glutathione ABC transporter [K02033]
ELI_4458: oligopeptide ABC transporter [K02033]
ELI_1225: hypothetical protein [K02034]
ELI_4263: putative oligopeptide ABC transporter [K02034]
ELI_4373: peptide ABC transporter permease [K02034]
ELI_4457: oligopeptide ABC superfamily ATP binding cassette transporter [K02034]
ELI_1226: hypothetical protein [K02031]
ELI_4262: oligopeptide ABC transporter [K02031]
ELI_4370: ABC-type dipeptide/oligopeptide/nickel transport system [K02031]
ELI_4455: hypothetical protein [K02031]
ELI_1227: hypothetical protein [K02032]
ELI_4369: dipeptide ABC transporter [K02032]
ELI_4454: ABC-type oligopeptide transport system [K02032]
ELI_4599: 60 kDa inner membrane insertion protein [K03217]
ELI_3587: hypothetical protein [K03073]
ELI_0665: hypothetical protein [K03075]
ELI_4015: hypothetical protein [K03076]
ELI_3653: preprotein translocase [K03210]
ELI_3647: preprotein translocase [K03070; EC 7.4.2.8]
ELI_3897: hypothetical protein [K03070; EC 7.4.2.8]
ELI_2885: signal recognition particle-docking protein FtsY [K03110]
ELI_2882: signal recognition particle protein [K03106; EC 3.6.5.4]
ELI_2589: putative two-component sensor histidine kinase [K20487; EC 2.7.13.3]
ELI_1043: two-component response regulator [K20488]
ELI_2590: two component transcriptional regulator [K20488]
ELI_2593: putative ABC transporter [K20490]
ELI_2592: antibiotic ABC transporter [K20491]
ELI_2591: antibiotic ABC transporter [K20492]
